Solute transport > primary active transport > P-type ATPase superfamily > P3 family
Ostreococcus lucimarinus, MapMan bin assignment (Mercator4 X4, Ensembl Plants 39)

Identifier: 24.1.2.3
Parent bin: Solute transport > primary active transport > P-type ATPase superfamily
Child terms with annotated genes: Solute transport > primary active transport > P-type ATPase superfamily > P3 family > AHA P3A-type proton-translocating ATPase (1)

Solute transport > primary active transport > P-type ATPase superfamily > P3 family > AHA P3A-type proton-translocating ATPase (1):
- OSTLU_41354 (P-ATPase family transporter: proton)
